Carbohydrate-active enzymes of one genome, by CAZy family (locus or protein name [GenBank protein]).
Glycoside Hydrolases (GH) in 59 proteins; GlycosylTransferases (GT) in 37 proteins; Polysaccharide Lyases (PL) in 6 proteins; Carbohydrate Esterases (CE) in 12 proteins; Carbohydrate-Binding Modules (CBM) in 27 proteins

GH1 (6): V2178_05715 [WVP30363.1]; V2178_14150 [WVP28113.1]; V2178_02985 [WVP29937.1]; V2178_13010 [WVP27921.1]; V2178_05795 [WVP30373.1]; V2178_05950 [WVP30402.1]
GH3 (1): V2178_03955 [WVP30095.1]
GH3+CBM92+CBM6 (1): V2178_09120 [WVP30938.1]
GH4 (3): V2178_06370 (LicH) [WVP30476.1]; V2178_03245 [WVP29981.1]; V2178_21085 (MelA) [WVP29250.1]
GH5 (1): V2178_17540 [WVP28668.1]
GH9+CBM3 (1): V2178_17550 [WVP28670.1]
GH12 (1): V2178_10270 [WVP31127.1]
GH13 (3): V2178_01285 (AmyS) [WVP29657.1]; V2178_01245 [WVP29651.1]; V2178_10285 [WVP31130.1]
GH18 (1): V2178_03225 [WVP29977.1]
GH18+CBM5 (1): V2178_03230 [WVP29978.1]
GH23 (1): V2178_15930 [WVP28405.1]
GH25+CBM50+CBM50 (1): V2178_08890 [WVP30902.1]
GH26 (1): V2178_00890 [WVP29592.1]
GH28 (1): V2178_09285 [WVP30963.1]
GH31 (2): V2178_09125 (YicI) [WVP30939.1]; V2178_16360 [WVP28475.1]
GH32 (3): V2178_06725 [WVP30532.1]; V2178_08275 [WVP30791.1]; V2178_05895 [WVP30392.1]
GH32+CBM66 (1): V2178_12725 [WVP27873.1]
GH42 (5): V2178_02675 (fragment) [WVP29885.1]; V2178_02680 (fragment) [WVP29886.1]; V2178_05390 [WVP30308.1]; V2178_02670 (fragment) [WVP29884.1]; V2178_19820 [WVP29046.1]
GH43 (4): V2178_20255 [WVP29116.1]; V2178_11675 [WVP27699.1]; V2178_00235 (fragment) [WVP29483.1]; V2178_05680 [WVP31269.1]
GH43+CBM91 (2): V2178_00230 (fragment) [WVP29482.1]; V2178_00225 [WVP29481.1]
GH48 (1): V2178_17545 [WVP28669.1]
GH51 (1): V2178_11715 [WVP27705.1]
GH65 (1): V2178_01250 [WVP29652.1]
GH68 (1): V2178_08280 [WVP30792.1]
GH73 (3): V2178_01525 [WVP29699.1]; V2178_07710 [WVP30700.1]; V2178_08850 [WVP30894.1]
GH78 (1): V2178_00805 [WVP29576.1]
GH105 (2): V2178_19875 [WVP29056.1]; V2178_11000 [WVP27586.1]
GH126 (1): V2178_05620 [WVP31268.1]
GH171 (1): V2178_03960 [WVP30096.1]
GHnc (2): V2178_01535 [WVP29701.1]; V2178_08840 [WVP30892.1]
GT1 (3): V2178_00355 [WVP29503.1]; V2178_17220 (YjiC) [WVP28623.1]; V2178_02260 [WVP29819.1]
GT2 (10): V2178_06020 [WVP30414.1]; V2178_07825 [WVP30718.1]; V2178_16155 [WVP28442.1]; V2178_05845 [WVP31271.1]; V2178_05605 [WVP30343.1]; V2178_00125 [WVP29464.1]; V2178_08385 [WVP30813.1]; V2178_08370 [WVP30810.1]; V2178_06740 [WVP30535.1]; V2178_00515 [WVP29529.1]
GT4 (7): V2178_15010 (BshA) [WVP28248.1]; V2178_07800 [WVP30716.1]; V2178_15910 [WVP28402.1]; V2178_08375 [WVP30811.1]; V2178_08365 [WVP30809.1]; V2178_13595 [WVP28016.1]; V2178_07830 [WVP30719.1]
GT4+GT2 (1): V2178_00520 [WVP29530.1]
GT4+GT4 (1): V2178_07735 [WVP30704.1]
GT8 (1): V2178_06490 [WVP30496.1]
GT26 (1): V2178_07720 [WVP31290.1]
GT28 (3): V2178_10350 [WVP31142.1]; V2178_15280 [WVP28291.1]; V2178_18250 (MurG) [WVP28780.1]
GT35 (1): V2178_10680 [WVP31177.1]
GT51 (3): V2178_21370 [WVP29298.1]; V2178_10150 [WVP31307.1]; V2178_06915 [WVP30562.1]
GT119 (3): V2178_18255 (SpovE) [WVP28781.1]; V2178_01315 (RodA) [WVP29662.1]; V2178_06675 [WVP30526.1]
GT122 (1): V2178_08380 [WVP30812.1]
GTnc (1): V2178_00525 [WVP29531.1]
PL1 (2): V2178_06140 [WVP30435.1]; V2178_19710 [WVP29029.1]
PL3 (1): V2178_08115 [WVP31294.1]
PL9 (1): V2178_16480 [WVP28496.1]
PL11 (1): V2178_19835 [WVP29049.1]
CE4 (5): V2178_00410 (PdaA) [WVP31229.1]; V2178_14670 [WVP28197.1]; V2178_21670 [WVP29350.1]; V2178_01290 [WVP29658.1]; V2178_04015 (PdaB) [WVP30101.1]
CE7 (1): V2178_03025 [WVP29945.1]
CE8 (1): V2178_09350 [WVP30974.1]
CE9 (1): V2178_05130 (NagA) [WVP30265.1]
CE12 (3): V2178_19865 [WVP29054.1]; V2178_19825 [WVP29047.1]; V2178_19840 [WVP29050.1]
CE14 (1): V2178_15005 (Bshb1) [WVP31346.1]
CBM13+PL1 (1): V2178_11555 [WVP27679.1]
CBM34+GH13 (1): V2178_01275 [WVP29655.1]
CBM48+GH13 (1): V2178_10660 (GlgB) [WVP31175.1]
CBM50 (6): V2178_12135 [WVP27772.1]; V2178_18855 [WVP28882.1]; V2178_14725 [WVP28206.1]; V2178_12285 (SafA) [WVP27797.1]; V2178_20025 [WVP29080.1]; V2178_19090 [WVP28919.1]
CBM50+CBM50 (4): V2178_20190 [WVP29108.1]; V2178_14690 [WVP28200.1]; V2178_15885 [WVP28397.1]; V2178_21830 [WVP29378.1]
CBM50+CBM50+CBM50+CBM50 (1): V2178_15620 [WVP28353.1]
CBM50+CBM50+GH18 (2): V2178_17200 [WVP28619.1]; V2178_04840 [WVP30220.1]
CBM63 (1): V2178_15585 [WVP28347.1]
CBM68+CBM48+GH13 (1): V2178_11115 (PulA) [WVP27606.1]

The entry described above is Bacillus licheniformis FUA2148.